Integrin signaling - Thalassiosira pseudonana
KEGG pathway tps04518
Organism: Thalassiosira pseudonana (Eukaryotes > Protists > Stramenopiles > Diatoms)
The steps and any description are KEGG's general ones. This genome's genes are matched to them by orthology.

Genes:
  ACT1 (THAPSDRAFT_25772): actin-like protein [K05692]
  GSK-3 (THAPSDRAFT_38559): hypothetical protein [K03083; EC 2.7.11.26]
  THAPSDRAFT_29771: phosphatidylinositol 3-kinase (PI3K)-like protein [K07203; EC 2.7.11.1]
